# Predicted complex ANKRD49-HIF1AN-NDN-NFKB1 and others
Organism: Homo sapiens
Complex Portal accession: CPX-26046

Components:
1. PER2 (Period circadian protein homolog 2, UniProt O15055)
2. NFKB1 (Nuclear factor NF-kappa-B p105 subunit, UniProt P19838)
3. ANKRD49 (Ankyrin repeat domain-containing protein 49, UniProt Q8WVL7)
4. NDN (Necdin, UniProt Q99608)
5. HIF1AN (Hypoxia-inducible factor 1-alpha inhibitor, UniProt Q9NWT6)

Evidence: machine learning method evidence used in automatic assertion (ECO:0008004)